A KEGG organism pathway
Organism: Eulemur rufifrons (Bennett's brown lemur) (Eukaryotes > Animals > Mammals > Primates)
Derived from the reference map by orthology, which does not show that the pathway is active here.
Only part of this genome's gene assignments is listed here.

## Interactions and regulation (reference wiring, genes placed by orthology)
- Key: -> activation, -| inhibition, => induced expression, =| repressed expression, --- binding, -+- dissociation, ..> indirect effect, -/- lost interaction, ... state change.
- EGF group (EGF, PDGFA, PDGFB, PDGFD, PDGFC) -> EGFR/PDGFRA/PDGFRB
- EGFR/PDGFRA/PDGFRB -> GRB2; PIK3CA group (PIK3CA, PIK3CB, PIK3CD, PIK3R2, PIK3R1, 138390622 [PIK3R1_2_3])
- GRB2 -> SOS2/SOS1
- SOS2/SOS1 -> HRAS/KRAS/NRAS
- HRAS/KRAS/NRAS -> RAF1; RALGDS
- HRAS/KRAS/NRAS -> PLD1/PLD2; PLCG1 (indirect effect)
- RAF1 -> PLD1/PLD2; CHKA/CHKB (indirect effect)
- RAF1 -> MAP2K1/MAP2K2 (phosphorylation)
- MAP2K1/MAP2K2 -> MAPK3/MAPK1 (phosphorylation)
- MAPK3/MAPK1 -| PCYT1B/PCYT1A (phosphorylation)
- MAPK3/MAPK1 => PLA2G4A group (PLA2G4A, PLA2G4D, PLA2G4E, PLA2G4B, PLA2G4F)
- RALGDS -> MAPK8/MAPK9/MAPK10
- RALGDS -> PLD1/PLD2; CHKA/CHKB (indirect effect)
- MAPK8/MAPK9/MAPK10 -| PCYT1B/PCYT1A (phosphorylation)
- MAPK8/MAPK9/MAPK10 => PLA2G4A group
- PIK3CA group -> Phosphatidylinositol-3,4,5-trisphosphate
- PIK3CA group -> CHKA/CHKB; PLD1/PLD2 (indirect effect)
- Phosphatidylinositol-3,4,5-trisphosphate -> PDPK1
- PDPK1 -> AKT2/AKT3/AKT1
- AKT2/AKT3/AKT1 -| TSC1/TSC2 (phosphorylation)
- RHEB -> MTOR
- MTOR -> RPS6KB2/RPS6KB1 (phosphorylation)
- MTOR -| EIF4EBP1 (phosphorylation)
- SP1 -> SLC5A7 group (SLC5A7, SLC44A5, SLC44A4, SLC44A2, SLC22A1, 138395348 [SLC22A2]) (indirect effect)
- HIF1A -> CHKA/CHKB (indirect effect)
- Phosphatidate -> RAF1; MTOR; PIP5K1B/PIP5K1C/PIP5K1A; RAC1/RAC2/RAC3
- RAC1/RAC2/RAC3 -> WASF1/WASF2/WASF3 (indirect effect)
- PIP5K1B/PIP5K1C/PIP5K1A -> WAS (indirect effect)
- JUN/FOS -> CHKA/CHKB (indirect effect)
- SP1 -> PLD1/PLD2 (indirect effect)
- SP1 -> PCYT1B/PCYT1A (indirect effect)
- Diacylglycerol -> PRKCA/PRKCB/PRKCG

## Genes
- PIP5K1B (138387225): 1-phosphatidylinositol-4-phosphate 5-kinase [K00889; EC 2.7.1.68]
- PIP5K1C (138390783): 1-phosphatidylinositol-4-phosphate 5-kinase [K00889; EC 2.7.1.68]
- PIP5K1A (138390831): 1-phosphatidylinositol-4-phosphate 5-kinase [K00889; EC 2.7.1.68]
- DGKB (138376869): diacylglycerol kinase (ATP) [K00901; EC 2.7.1.107]
- DGKI (138377059): diacylglycerol kinase (ATP) [K00901; EC 2.7.1.107]
- DGKK (138378667): diacylglycerol kinase (ATP) [K00901; EC 2.7.1.107]
- DGKH (138382676): diacylglycerol kinase (ATP) [K00901; EC 2.7.1.107]
- DGKD (138383685): diacylglycerol kinase (ATP) [K00901; EC 2.7.1.107]
- DGKZ (138385255): diacylglycerol kinase (ATP) [K00901; EC 2.7.1.107]
- DGKG (138386420): diacylglycerol kinase (ATP) [K00901; EC 2.7.1.107]
- DGKE (138391448): diacylglycerol kinase (ATP) [K00901; EC 2.7.1.107]
- DGKA (138397586): diacylglycerol kinase (ATP) [K00901; EC 2.7.1.107]
- DGKQ (138401084): diacylglycerol kinase (ATP) [K00901; EC 2.7.1.107]
- PIK3CA (138386476): phosphatidylinositol-4,5-bisphosphate 3-kinase catalytic subunit alpha/beta/delta [K00922; EC 2.7.1.153]
- PIK3CB (138386643): phosphatidylinositol-4,5-bisphosphate 3-kinase catalytic subunit alpha/beta/delta [K00922; EC 2.7.1.153]
- PIK3CD (138390436): phosphatidylinositol-4,5-bisphosphate 3-kinase catalytic subunit alpha/beta/delta [K00922; EC 2.7.1.153]
- PCYT1B (138378482): choline-phosphate cytidylyltransferase [K00968; EC 2.7.7.15]
- PCYT1A (138387943): choline-phosphate cytidylyltransferase [K00968; EC 2.7.7.15]
- PLPP3 (138390659): phospholipid phosphatase [K01080; EC 3.1.3.4, 3.1.3.113, 3.1.3.114, 3.1.3.115]
- PLPP2 (138391563): phospholipid phosphatase [K01080; EC 3.1.3.4, 3.1.3.113, 3.1.3.114, 3.1.3.115]
- PLPP1 (138398302): phospholipid phosphatase [K01080; EC 3.1.3.4, 3.1.3.113, 3.1.3.114, 3.1.3.115]
- PLD1 (138386490): phospholipase D1/2 [K01115; EC 3.1.4.4]
- PLD2 (138392550): phospholipase D1/2 [K01115; EC 3.1.4.4]
- PLCG1 (138401153): phosphatidylinositol phospholipase C, gamma-1 [K01116; EC 3.1.4.11]
- PIK3R2 (138388382): phosphoinositide-3-kinase regulatory subunit alpha/beta/delta [K02649]
- 138390622: phosphoinositide-3-kinase regulatory subunit alpha/beta/delta [K02649]
- PIK3R1 (138398271): phosphoinositide-3-kinase regulatory subunit alpha/beta/delta [K02649]
- PRKCA (138392202): classical protein kinase C alpha type [K02677; EC 2.7.11.13]
- HRAS (138384729): GTPase HRas [K02833]
- SOS2 (138394642): son of sevenless [K03099]
- SOS1 (138399764): son of sevenless [K03099]
- EGF (138375527): epidermal growth factor [K04357]
- PDGFA (138394180): platelet-derived growth factor subunit A [K04359]
- EGFR (138377172): epidermal growth factor receptor [K04361; EC 2.7.10.1]
- PDGFRA (138375048): platelet-derived growth factor receptor alpha [K04363; EC 2.7.10.1]
- GRB2 (138392224): growth factor receptor-bound protein 2 [K04364]
- RAF1 (138392974): RAF proto-oncogene serine/threonine-protein kinase [K04366; EC 2.7.11.1]
- MAP2K1 (138392142): mitogen-activated protein kinase kinase 1 [K04368; EC 2.7.12.2]
- MAP2K2 (138390757): mitogen-activated protein kinase kinase 2 [K04369; EC 2.7.12.2]
- MAPK3 (138394041): mitogen-activated protein kinase 1/3 [K04371; EC 2.7.11.24]
- MAPK1 (138401920): mitogen-activated protein kinase 1/3 [K04371; EC 2.7.11.24]
- FOS (138380739): proto-oncogene protein c-fos [K04379]
- RAC1 (138394525): Ras-related C3 botulinum toxin substrate 1 [K04392]
- MAPK8 (138375976): mitogen-activated protein kinase 8/9/10 (c-Jun N-terminal kinase) [K04440; EC 2.7.11.24]
- MAPK9 (138383512): mitogen-activated protein kinase 8/9/10 (c-Jun N-terminal kinase) [K04440; EC 2.7.11.24]
- MAPK10 (138393970): mitogen-activated protein kinase 8/9/10 (c-Jun N-terminal kinase) [K04440; EC 2.7.11.24]
- JUN (138389557): transcription factor AP-1 [K04448]
- AKT2 (138374757): RAC serine/threonine-protein kinase [K04456; EC 2.7.11.1]
- AKT3 (138393399): RAC serine/threonine-protein kinase [K04456; EC 2.7.11.1]
- AKT1 (138396936): RAC serine/threonine-protein kinase [K04456; EC 2.7.11.1]
- SP1 (138396338): transcription factor Sp1 [K04684]
- RPS6KB2 (138384686): ribosomal protein S6 kinase beta [K04688; EC 2.7.11.1]
- RPS6KB1 (138392048): ribosomal protein S6 kinase beta [K04688; EC 2.7.11.1]
- PDGFRB (138392964): platelet-derived growth factor receptor beta [K05089; EC 2.7.10.1]
- PDGFD (138383874): platelet derived growth factor C/D [K05450]
- PDGFC (138398621): platelet derived growth factor C/D [K05450]
- WAS (138378003): Wiskott-Aldrich syndrome protein [K05747]
- WASF2 (138390541): WAS protein family, member 2 [K05748]
- WASF1 (138395404): WAS protein family, member 1 [K05753]
- WASF3 (138382808): WAS protein family, member 3 [K06083]
- PDPK1 (138394731): 3-phosphoinositide dependent protein kinase-1 [K06276; EC 2.7.11.1]
- MTOR (138390449): serine/threonine-protein kinase mTOR [K07203; EC 2.7.11.1]
- EIF4EBP1 (138393787): eukaryotic translation initiation factor 4E binding protein 1 [K07205]
- TSC1 (138388540): tuberous sclerosis 1 [K07206]
- TSC2 (138394746): tuberous sclerosis 2 [K07207]
- RHEB (138376899): Ras homolog enriched in brain [K07208]
- KRAS (138397627): GTPase KRas [K07827]
- NRAS (138390105): GTPase NRas [K07828]
- RAC2 (138396381): Ras-related C3 botulinum toxin substrate 2 [K07860]
- RAC3 (138391813): Ras-related C3 botulinum toxin substrate 3 [K07861]
- SLC22A1 (138395048): MFS transporter, OCT family, solute carrier family 22 (organic cation transporter), member 1 [K08198]
- 138395348: MFS transporter, OCT family, solute carrier family 22 (organic cation transporter), member 2 [K08199]
- HIF1A (138380665): hypoxia-inducible factor 1 alpha [K08268]
- RALGDS (138388542): ral guanine nucleotide dissociation stimulator [K08732]
- CHKA (138384671): choline/ethanolamine kinase [K14156; EC 2.7.1.32, 2.7.1.82]
- CHKB (138396239): choline/ethanolamine kinase [K14156; EC 2.7.1.32, 2.7.1.82]
- SLC5A7 (138400098): solute carrier family 5 (high affinity choline transporter), member 7 [K14387]
- SLC44A5 (138389612): solute carrier family 44 (choline transporter-like protein), member 2/4/5 [K15377]
- SLC44A4 (138395313): solute carrier family 44 (choline transporter-like protein), member 2/4/5 [K15377]
- SLC44A2 (138400645): solute carrier family 44 (choline transporter-like protein), member 2/4/5 [K15377]
- PLA2G4A (138375633): cytosolic phospholipase A2 [K16342; EC 3.1.1.4]
- PLA2G4D (138376663): cytosolic phospholipase A2 [K16342; EC 3.1.1.4]
- PLA2G4E (138393297): cytosolic phospholipase A2 [K16342; EC 3.1.1.4]
- PLA2G4B (138393323): cytosolic phospholipase A2 [K16342; EC 3.1.1.4]
- PLA2G4F (138398001): cytosolic phospholipase A2 [K16342; EC 3.1.1.4]
- PDGFB (138396609): platelet-derived growth factor subunit B [K17386]
- GPCPD1 (138400567): glycerophosphocholine phosphodiesterase GPCPD1 [K18695; EC 3.1.4.2]
- PRKCB (138394202): classical protein kinase C beta type [K19662; EC 2.7.11.13]
- PRKCG (138374514): classical protein kinase C gamma type [K19663; EC 2.7.11.13]

This pathway is Choline metabolism in cancer - Eulemur rufifrons (Bennett's brown lemur).
KEGG pathway eruf05231
Class: Human Diseases > Cancer: overview

Abnormal choline metabolism is emerging as a metabolic hallmark that is associated with oncogenesis and tumour progression. Following transformation, oncogenic signalling via pathways such as the RAS and PI3K-AKT pathways, and transcription factors associated with oncogenesis such as hypoxia-inducible factor 1 (HIF1) mediate overexpression and activation of choline cycle enzymes, which causes increased levels of choline-containing precursors and breakdown products of membrane phospholipids. These products of choline phospholipid metabolism, such as phosphocholine (PCho), diacylglycerol (DAG) and phosphatidic acid, may function as second messengers that are essential for the mitogenic activity of growth factors, particularly in the activation of the ras-raf-1-MAPK cascade and protein kinase C pathway.
